DNA replication in Stackebrandtia endophytica

Class: Genetic information processing. Proteins placed by automatic annotation (unreviewed entries).

Member: ribonucleoside-diphosphate reductase (EC 1.17.4.1). Genes: FB566_1389 (A0A543ATF9), FB566_1390 (A0A543ATN6)
  a 2'-deoxyribonucleoside 5'-diphosphate + [thioredoxin]-disulfide + H2O = a ribonucleoside 5'-diphosphate + [thioredoxin]-dithiol [RHEA:23252]
